EMBL GEMs Adhaeribacter aquaticus DSM 16391: Threonine and Lysine Metabolism
Organism: Adhaeribacter aquaticus DSM 16391
12 reactions and 14 genes.
The model file names no subsystems; reactions are grouped by the subsystem or pathway that their identifiers have in BiGG, VMH, KEGG or MetaCyc, so a group may be only a fragment of its pathway.

reaction | equation | compartment | EC | gene rule | PMID
ASPK: Aspartate kinase | L-Aspartate + ATP <-> 4-Phospho-L-aspartate + ADP | cytosol | 2.7.2.4 | WP_026462133.1 or WP_026464844.1 | -
ASAD: Aspartate-semialdehyde dehydrogenase | L-Aspartate 4-semialdehyde + NADP+ + Phosphate <-> 4-Phospho-L-aspartate + H+ + NADPH | cytosol | 1.2.1.11 | WP_026463287.1 | -
ATHRDHr: L-allo-threonine dehydrogenase | L-Allo-threonine + NADP+ <-> L-2-Amino-3-oxobutanoate + H+ + NADPH | cytosol | 1.1.1.381 | WP_026462849.1 or WP_026464673.1 | -
HSDy: Homoserine dehydrogenase (NADPH) | L-Homoserine + NADP+ <-> L-Aspartate 4-semialdehyde + H+ + NADPH | cytosol | 1.1.1.3 | WP_026462133.1 | -
DHDPS: Dihydrodipicolinate synthase | L-Aspartate 4-semialdehyde + Pyruvate -> 2,3-Dihydrodipicolinate + H+ + 2 H2O | cytosol | - | WP_026464715.1 | -
DHDPRy: Dihydrodipicolinate reductase (NADPH) | 2,3-Dihydrodipicolinate + H+ + NADPH -> NADP+ + 2,3,4,5-Tetrahydrodipicolinate | cytosol | 1.3.1.26 | WP_026464788.1 | -
THDPS: Tetrahydrodipicolinate succinylase | H2O + Succinyl-CoA + 2,3,4,5-Tetrahydrodipicolinate -> CoA + N-Succinyl-2-L-amino-6-oxoheptanedioate | cytosol | 2.3.1.117 | WP_034256945.1 or WP_071781123.1 | -
SDPTA: Succinyldiaminopimelate transaminase | 2-Oxoglutarate + N-Succinyl-LL-2,6-diaminoheptanedioate <-> L-Glutamate + N-Succinyl-2-L-amino-6-oxoheptanedioate | cytosol | 2.6.1.17 | WP_034256970.1 | -
SDPDS: Succinyl-diaminopimelate desuccinylase | H2O + N-Succinyl-LL-2,6-diaminoheptanedioate -> LL-2,6-Diaminoheptanedioate + Succinate | cytosol | 3.5.1.18 | WP_034256965.1 | -
DAPE: Diaminopimelate epimerase | LL-2,6-Diaminoheptanedioate <-> Meso-2,6-Diaminoheptanedioate | cytosol | 5.1.1.7 | WP_026461678.1 | -
DAPDC: Diaminopimelate decarboxylase | Meso-2,6-Diaminoheptanedioate + H+ -> CO2 + L-Lysine | cytosol | 4.1.1.20 | WP_026462640.1 | -
THRS: Threonine synthase | H2O + O-Phospho-L-homoserine -> Phosphate + L-Threonine | cytosol | 4.2.3.1 | WP_026462135.1 | -